Gluconeogenesis in Dinoponera quadriceps

Class: Carbohydrate biosynthesis. Proteins placed by automatic annotation (unreviewed entries).

Member: fructose-bisphosphatase (EC 3.1.3.11). Genes: LOC106749529 (A0A6P3Y2W6)
  beta-D-fructose 1,6-bisphosphate + H2O = beta-D-fructose 6-phosphate + phosphate [RHEA:11064]
Member: triose-phosphate isomerase (EC 5.3.1.1). Genes: LOC106748844 (A0A6P3XZ01)
  D-glyceraldehyde 3-phosphate = dihydroxyacetone phosphate [RHEA:18585]
